Path2Models BMID000000140792: genome-scale metabolic model of Drosophila sechellia
Generated automatically from KEGG and MetaCyc with the SuBliMinaL Toolbox for the Path2Models project (PMID 24180668). The file also holds 1206 placeholder transport steps without genes, one for each metabolite, which are not listed.

The model has 1191 reactions, 2354 metabolites and 927 genes. Metabolites by compartment: intracellular 1161, extracellular 1160, biomass 33.
The model assigns no subsystems; reactions are grouped by the KEGG pathway of their KEGG reaction, so a group may be only a fragment of its pathway. Arrows are two-way because the pipeline did not curate directions.

Subsystems (reactions, genes):
- Purine metabolism: 92, 120
- Pyrimidine metabolism: 73, 82
- Fatty acid biosynthesis: 46, 19
- Arginine and proline metabolism: 44, 51
- Glycolysis / Gluconeogenesis: 39, 54
- Glycerophospholipid metabolism: 38, 53
- Amino sugar and nucleotide sugar metabolism: 37, 47
- Glycine, serine and threonine metabolism: 36, 29
- Valine, leucine and isoleucine degradation: 35, 32
- Pyruvate metabolism: 34, 57
- Fatty acid degradation: 33, 32
- Fatty acid elongation: 31, 27
- N-Glycan biosynthesis: 31, 37
- Alanine, aspartate and glutamate metabolism: 30, 27
- Cysteine and methionine metabolism: 27, 21
- Citrate cycle (TCA cycle): 26, 40
- Inositol phosphate metabolism: 25, 30
- One carbon pool by folate: 25, 14
- Sphingolipid metabolism: 25, 25
- Aminoacyl-tRNA biosynthesis: 24, 39
- Metabolism of xenobiotics by cytochrome P450: 24, 54
- Galactose metabolism: 23, 25
- Carbon fixation pathways in prokaryotes: 23, 57
- Tryptophan metabolism: 23, 19
- Folate biosynthesis: 23, 25
- Starch and sucrose metabolism: 21, 50
- Glutathione metabolism: 21, 58
- Tyrosine metabolism: 21, 14
- Ubiquinone and other terpenoid-quinone biosynthesis: 20, 10
- Methane metabolism: 19, 36
- Pentose phosphate pathway: 19, 20
- Fructose and mannose metabolism: 19, 26
- Glyoxylate and dicarboxylate metabolism: 19, 28
- Lysine degradation: 19, 37
- Carbon fixation in photosynthetic organisms: 18, 28
- Reactions with no subsystem: 18, 37
- Porphyrin and chlorophyll metabolism: 18, 36
- Propanoate metabolism: 17, 17
- Various types of N-glycan biosynthesis: 17, 24
- Biosynthesis of unsaturated fatty acids: 16, 23
- beta-Alanine metabolism: 16, 17
- Terpenoid backbone biosynthesis: 15, 18
- Pantothenate and CoA biosynthesis: 15, 11
- Butanoate metabolism: 14, 32
- Glycerolipid metabolism: 14, 32
- Insect hormone biosynthesis: 14, 11
- Pentose and glucuronate interconversions: 13, 36
- Glycosaminoglycan degradation: 13, 13
- Drug metabolism - other enzymes: 13, 38
- Ether lipid metabolism: 12, 21
- Vitamin B6 metabolism: 12, 4
- Nicotinate and nicotinamide metabolism: 11, 12
- Phenylalanine metabolism: 10, 11
- Glycosylphosphatidylinositol(GPI)-anchor biosynthesis: 10, 17
- Drug metabolism - cytochrome P450: 10, 53
- Selenocompound metabolism: 9, 9
- Other types of O-glycan biosynthesis: 9, 10
- Glycosaminoglycan biosynthesis - heparan sulfate / heparin: 9, 7
- Phenylalanine, tyrosine and tryptophan biosynthesis: 8, 3
- Taurine and hypotaurine metabolism: 7, 13
- Valine, leucine and isoleucine biosynthesis: 7, 2
- Glycosaminoglycan biosynthesis - chondroitin sulfate / dermatan sulfate: 7, 7
- Retinol metabolism: 7, 25
- Steroid hormone biosynthesis: 7, 2
- Isoquinoline alkaloid biosynthesis: 6, 5
- Sulfur metabolism: 6, 4
- Caffeine metabolism: 6, 3
- Lysine biosynthesis: 6, 6
- Arachidonic acid metabolism: 6, 14
- Ascorbate and aldarate metabolism: 5, 24
- Nitrogen metabolism: 5, 6
- Cyanoamino acid metabolism: 5, 6
- alpha-Linolenic acid metabolism: 5, 12
- Biotin metabolism: 5, 3
- Chloroalkane and chloroalkene degradation: 5, 4
- Synthesis and degradation of ketone bodies: 4, 5
- D-Glutamine and D-glutamate metabolism: 4, 6
- Histidine metabolism: 4, 7
- Glycosphingolipid biosynthesis - globo series: 4, 7
- Glycosphingolipid biosynthesis - ganglio series: 4, 5
- Riboflavin metabolism: 4, 7
- Primary bile acid biosynthesis: 4, 3
- Glucosinolate biosynthesis: 3, 1
- Styrene degradation: 3, 4
- D-Arginine and D-ornithine metabolism: 3, 1
- Glycosphingolipid biosynthesis - lacto and neolacto series: 3, 3
- Thiamine metabolism: 3, 2
- Lipoic acid metabolism: 3, 2
- Phenylpropanoid biosynthesis: 3, 3
- Benzoate degradation: 2, 4
- Steroid biosynthesis: 2, 2
- Betalain biosynthesis: 2, 2
- Tropane, piperidine and pyridine alkaloid biosynthesis: 2, 2
- Mucin type O-Glycan biosynthesis: 2, 15
- Phosphonate and phosphinate metabolism: 2, 3
- Aminobenzoate degradation: 1, 2
- Novobiocin biosynthesis: 1, 2
- Indole alkaloid biosynthesis: 1, 1
- Streptomycin biosynthesis: 1, 5
- Tetracycline biosynthesis: 1, 1
- Aflatoxin biosynthesis: 1, 1
- Linoleic acid metabolism: 1, 6
- Zeatin biosynthesis: 1, 1
- Caprolactam degradation: 1, 2

Biomass reaction BIOMASS_REACTION: glycine + L-tyrosine zwitterion + L-aspartate(1-) + L-lysinium(1+) + L-threonine zwitterion + L-isoleucine zwitterion + L-leucine zwitterion + L-valine zwitterion + L-argininium(1+) + L-asparagine zwitterion + glutamate(1-) + L-glutamine zwitterion + L-proline + L-histidine zwitterion + L-alanine zwitterion + L-serine + L-cysteine zwitterion + L-methionine zwitterion + L-phenylalanine + L-tryptophan zwitterion + AMP + GMP(3-) + CMP + UMP(2-) + dAMP + dGMP(2-) + dCMP(2-) + dTMP + glycogen + ATP => ADP + phosphate + biomass